# Cationic antimicrobial peptide (CAMP) resistance - Clostridium botulinum B1 Okra
KEGG pathway cbb01503
Organism: Clostridium botulinum B1 Okra (Prokaryotes > Bacteria > Clostridia > Clostridium)
The steps and any description are KEGG's general ones. This genome's genes are matched to them by orthology.
Class: Human Diseases > Drug resistance: antimicrobial

Cationic antimicrobial peptides (CAMPs) play an important role in host defense against microbial infection and are key components of the innate immune response. These are found among all classes of life ranging from prokaryotes to humans. In addition to the natural peptides, thousands of synthetic variants have been produced. CAMPs weaken the integrity of the bacterial inner and outer membranes and subsequently kill bacterial cells. On the other hand, bacteria have developed a number of mechanisms against CAMPs. These resistance mechanisms include decreased affinity to CAMPs by substitution of anionic cell surface constituents with cationic molecules; biosynthesis and crosslinking of cell envelope components; external trapping mechanisms that bind or neutralize the CAMPs by direct secretion of proteins, or the release of CAMPs binding molecules from the host cell surface; membrane efflux pumps; and production of peptidases.

## Genes
* cwlD (CLD_1062): N-acetylmuramoyl-L-alanine amidase CwlD [K01448; EC 3.5.1.28]
* CLD_1429: putative N-acetylmuramoyl-L-alanine amidase [K01448; EC 3.5.1.28]
* CLD_1430: putative N-acetylmuramoyl-L-alanine amidase [K01448; EC 3.5.1.28]
* CLD_1529: putative N-acetylmuramoyl-L-alanine amidase [K01448; EC 3.5.1.28]
* CLD_2080: N-acetylmuramoyl-L-alanine amidase [K01448; EC 3.5.1.28]
* CLD_2469: N-acetylmuramoyl-L-alanine amidase [K01448; EC 3.5.1.28]
* CLD_3119: N-acetylmuramoyl-L-alanine amidase [K01448; EC 3.5.1.28]
* CLD_1352: ErfK/YbiS/YcfS/YnhG family protein [K19236]
* CLD_3665: ErfK/YbiS/YcfS/YnhG family protein [K19236]
* CLD_0942: putative protease [K04771; EC 3.4.21.107]
